Aminoacyl-tRNA synthetases in Kiritimatiella glycovorans L21-Fru-AB

Genome GCF_001017655.1 (Other_Bacteria); 21 of 26 orthologous groups present.

- AlaS, Alanyl-tRNA synthetase (COG0013; EC 6.1.1.7): L21SP4_RS00135 (WP_074041292.1, 868 aa)
- ArgS, Arginyl-tRNA synthetase (COG0018; EC 6.1.1.19): L21SP4_RS04830 (WP_052881598.1, 571 aa), L21SP4_RS09685 (WP_052882469.1, 476 aa)
- AspS, Aspartyl-tRNA synthetase (COG0173; EC 6.1.1.12): L21SP4_RS05030 (WP_052881637.1, 597 aa)
- CysS, Cysteinyl-tRNA synthetase (COG0215; EC 6.1.1.16): L21SP4_RS07095 (WP_052882000.1, 465 aa)
- GatA, Asp-tRNAAsn/Glu-tRNAGln amidotransferase A subunit or related amidase (COG0154; EC 6.3.5.7): L21SP4_RS10230 (WP_052882560.1, 498 aa)
- GatB, Asp-tRNAAsn/Glu-tRNAGln amidotransferase B subunit (COG0064): L21SP4_RS10235 (WP_052882561.1, 475 aa)
- GatC, Asp-tRNAAsn/Glu-tRNAGln amidotransferase C subunit (COG0721): L21SP4_RS10225 (WP_052882559.1, 102 aa)
- GRS1, Glycyl-tRNA synthetase (COG0423; EC 6.1.1.14): L21SP4_RS02250 (WP_052881141.1, 515 aa)
- HisS, Histidyl-tRNA synthetase (COG0124; EC 6.1.1.21): L21SP4_RS05025 (WP_052881636.1, 424 aa)
- IleS, Isoleucyl-tRNA synthetase (COG0060; EC 6.1.1.5): L21SP4_RS04215 (WP_052881490.1, 1050 aa)
- LeuS, Leucyl-tRNA synthetase (COG0495; EC 6.1.1.4): L21SP4_RS10875 (WP_201774631.1, 842 aa)
- LysU, Lysyl-tRNA synthetase (class II) (COG1190; EC 6.1.1.6): L21SP4_RS08900 (WP_052882323.1, 482 aa)
- MetG, Methionyl-tRNA synthetase (COG0143; EC 6.1.1.10): L21SP4_RS08855 (WP_052882314.1, 644 aa)
- PheS, Phenylalanyl-tRNA synthetase alpha subunit (COG0016; EC 6.1.1.20): L21SP4_RS00075 (WP_052880750.1, 336 aa)
- PheT, Phenylalanyl-tRNA synthetase beta subunit (COG0072; EC 6.1.1.20): L21SP4_RS02600 (WP_052881198.1, 802 aa)
- ProS, Prolyl-tRNA synthetase (COG0442; EC 6.1.1.15): L21SP4_RS05010 (WP_052881633.1, 510 aa)
- SerS, Seryl-tRNA synthetase (COG0172; EC 6.1.1.11): L21SP4_RS12165 (WP_052882906.1, 424 aa)
- TrpS, Tryptophanyl-tRNA synthetase (COG0180; EC 6.1.1.2): L21SP4_RS04965 (WP_052881625.1, 333 aa)
- TyrS, Tyrosyl-tRNA synthetase (COG0162; EC 6.1.1.1): L21SP4_RS02485 (WP_052881176.1, 406 aa)
- ThrS, Threonyl-tRNA synthetase (COG0441; EC 6.1.1.3): L21SP4_RS11935 (WP_052882865.1, 578 aa)
- ValS, Valyl-tRNA synthetase (COG0525; EC 6.1.1.9): L21SP4_RS09040 (WP_201774617.1, 890 aa)
Not found in this genome: AsnS (COG0017), GlyS (COG0751), GlyQ (COG0752), LysS (COG1384), SepRS (COG2024)
